Xylan Metabolism in Humibacter albus DSM 18994
Subsystem of EMBL GEMs Humibacter albus DSM 18994, a genome-scale metabolic model of Humibacter albus DSM 18994. It holds 4 reactions and 2 genes.
The model file names no subsystems; reactions are grouped by the subsystem or pathway that their identifiers have in BiGG, VMH, KEGG or MetaCyc, so a group may be only a fragment of its pathway.

reaction | equation | compartment | EC | gene rule | PMID
Alpha-glucuronidase, de-branching xylan | H2O + Xylan (4 backbone units, 1 glcur side chain) ⇌ D-Glucuronate + Xylotetraose | cytosol | - | - | -
Exo-xylosidase | 3 H2O + Xylotetraose ⇌ 4 D-Xylose | cytosol | - | WP_022899865.1 or WP_022901900.1 | -
Exo-xylosidase | 2 H2O + Xylotriose ⇌ 3 D-Xylose | cytosol | - | WP_022899865.1 or WP_022901900.1 | -
Exo-xylosidase | H2O + Xylobiose ⇌ 2 D-Xylose | cytosol | - | WP_022899865.1 or WP_022901900.1 | -